Acetyl-CoA biosynthesis in Sulfurimonas gotlandica GD1

Class: Metabolic intermediate biosynthesis. Proteins placed by automatic annotation (unreviewed entries).

Sub-pathway: acetyl-CoA from acetate
Step 1 of 2: acetate kinase (EC 2.7.2.1). Genes: ackA (SMGD1_0577, B6BKP5)
  acetate + ATP = acetyl phosphate + ADP [RHEA:11352]
Step 2 of 2: phosphate acetyltransferase (EC 2.3.1.8). Genes: pta (SMGD1_0578, B6BKP6)
  acetyl-CoA + phosphate = acetyl phosphate + CoA [RHEA:19521]
